Organism: Modicisalibacter ilicicola DSM 19980. Proteins placed by automatic annotation (unreviewed entries).

Sub-pathway: L-ectoine from L-aspartate 4-semialdehyde
Step 1 of 3: diaminobutyrate--2-oxoglutarate transaminase (EC 2.6.1.76). Genes: SAMN02745148_01448 (A0A1M4XGI5)
  L-2,4-diaminobutanoate + 2-oxoglutarate = L-aspartate 4-semialdehyde + L-glutamate [RHEA:11160]
Step 2 of 3: diaminobutyrate acetyltransferase (EC 2.3.1.178). Genes: ectA (SAMN02745148_01447, A0A1M4XGC8)
  L-2,4-diaminobutanoate + acetyl-CoA = (2S)-4-acetamido-2-aminobutanoate + CoA + H(+) [RHEA:16901]
Step 3 of 3: ectoine synthase (EC 4.2.1.108). Genes: SAMN02745148_00409 (A0A1M4TCM7), ectC (SAMN02745148_01449, A0A1M4XGL2)
  (2S)-4-acetamido-2-aminobutanoate = L-ectoine + H2O [RHEA:17281]

Pathway: ectoine biosynthesis (amine and polyamine biosynthesis) in Modicisalibacter ilicicola DSM 19980.
